One subsystem of KBase model GCF_001477625.1, a genome-scale metabolic model of Paucibacter sp. KCTC 42545: 4 reactions and 5 genes.
The model file names no subsystems; reactions are grouped by the subsystem or pathway that their identifiers have in BiGG, VMH, KEGG or MetaCyc, so a group may be only a fragment of its pathway.

1. Glycolate oxidase
   Glycolate + Ubiquinone-8 <=> Glyoxalate + Ubiquinol-8  (cytosol)
   Genes: AT984_RS20705 and AT984_RS20720 and AT984_RS20715 and AT984_RS07755

2. Glycolate oxidase
   Glycolate + Menaquinone 8 => Glyoxalate + Menaquinol 8  (cytosol)
   Genes: AT984_RS20720 and AT984_RS20715 and AT984_RS20705 and AT984_RS07755

3. Glycolate oxidase
   Glycolate + 2-Demethylmenaquinone 8 => Glyoxalate + 2-Demethylmenaquinol 8  (cytosol)
   Genes: AT984_RS20705 and AT984_RS07755 and AT984_RS20720 and AT984_RS20715

4. Amylomaltase (maltohexaose), EC 2.4.1.25
   Maltose + Maltohexaose <=> D-Glucose + Maltoheptaose  (cytosol)
   Genes: AT984_RS10315

Subsystem: Alternate Carbon Metabolism